L-arabinose degradation via L-ribulose in Ornithinibacillus caprae

Class: Carbohydrate degradation. Proteins placed by automatic annotation (unreviewed entries).

Sub-pathway: D-xylulose 5-phosphate from L-arabinose (bacterial route)
Step 1 of 3: L-arabinose isomerase (EC 5.3.1.4). Genes: araA (GMD78_04850, A0A6N8FIY0)
  beta-L-arabinopyranose = L-ribulose [RHEA:14821]
Step 2 of 3: ribulokinase (EC 2.7.1.16). Genes: araB (GMD78_04845, A0A6N8FKA7)
  D-ribulose + ATP = D-ribulose 5-phosphate + ADP + H(+) [RHEA:17601]
  L-ribulose + ATP = L-ribulose 5-phosphate + ADP + H(+) [RHEA:22072]
